Organism: Mus musculus (translated from human by orthology)
Evidence: text mining, prediction, high-throughput screens or automatic expansion of pathway diagrams; not curated as such by hand

Text-mined or predicted regulation:
1. Transcription factors without a cited paper, each regulates transcription of [this gene product]: Cebpa, Ctcf, E2f1, Egr1, Fos, Foxa1, Hnf4a, Tal1, Tfap2c, Tp53 [PAZAR, DoRothEA confidence D]; Elf5, Tp73 [ReMap, DoRothEA confidence D]

Target: Svop
Identifier: Q8BFT9
Protein name: Synaptic vesicle 2-related protein